EMBL GEMs Photobacterium ganghwense DSM 22954: Transport, Outer Membrane Porin (part 2 of 2)
Organism: Photobacterium ganghwense DSM 22954
197 reactions and 11 genes.
The model file names no subsystems; reactions are grouped by the subsystem or pathway that their identifiers have in BiGG, VMH, KEGG or MetaCyc, so a group may be only a fragment of its pathway.

98. Glycerol transport via diffusion (extracellular to periplasm)
   Glycerol [extracellular space] <-> Glycerol [periplasm]
   Genes: WP_047884060.1 or WP_047884090.1 or WP_047886493.1 or WP_047887405.1 or WP_047887532.1 or WP_047887791.1

99. Glycine transport via diffusion (extracellular to periplasm)
   Glycine [extracellular space] <-> Glycine [periplasm]
   Genes: WP_047884060.1 or WP_047884090.1 or WP_047886493.1 or WP_047887405.1 or WP_047887791.1

100. GMP transport via diffusion (extracellular to periplasm)
   GMP [extracellular space] <-> GMP [periplasm]
   Genes: WP_047884060.1 or WP_047884090.1 or WP_047886493.1 or WP_047887405.1 or WP_047887791.1

101. Guanosine transport via diffusion (extracellular to periplasm)
   Guanosine [extracellular space] <-> Guanosine [periplasm]
   Genes: WP_047884060.1 or WP_047884090.1 or WP_047886493.1 or WP_047887405.1 or WP_047887791.1

102. Glutathione transport via diffusion (extracellular to periplasm)
   Reduced glutathione [extracellular space] <-> Reduced glutathione [periplasm]
   Genes: WP_047884060.1 or WP_047884090.1 or WP_047886493.1 or WP_047887405.1 or WP_047887791.1

103. Hydrogen peroxide transport via diffusion (external)
   Hydrogen peroxide [extracellular space] <-> Hydrogen peroxide [periplasm]
   Genes: WP_047884060.1 or WP_047884090.1 or WP_047886493.1 or WP_047887405.1 or WP_047887791.1

104. H2O transport via diffusion (extracellular to periplasm)
   H2O [extracellular space] <-> H2O [periplasm]
   Genes: WP_047883464.1 or WP_047884060.1 or WP_047884090.1 or WP_047884454.1 or WP_047886493.1 or WP_047887405.1 or WP_047887532.1 or WP_047887791.1 (can also be spontaneous)

105. H2s transport via diffusion (extracellular to periplasm)
   Hydrogen sulfide [extracellular space] <-> Hydrogen sulfide [periplasm]
   Genes: WP_047884060.1 or WP_047884090.1 or WP_047886493.1 or WP_047887405.1 or WP_047887791.1

106. Hydrogen transport via diffusion (extracellular to periplasm)
   H2 [extracellular space] <-> H2 [periplasm]
   Genes: WP_047884060.1 or WP_047884090.1 or WP_047886493.1 or WP_047887405.1 or WP_047887532.1 or WP_047887791.1

107. 3-hydroxycinnamic acid transport via diffusion (extracellular to periplasm)
   3-hydroxycinnamic acid [extracellular space] <-> 3-hydroxycinnamic acid [periplasm]
   Genes: WP_047884060.1 or WP_047884090.1 or WP_047886493.1 or WP_047887405.1 or WP_047887791.1

108. Mercury (Hg+2) transport via diffusion (extracellular to periplasm)
   Hg2+ [extracellular space] <-> Hg2+ [periplasm]
   Genes: WP_047884060.1 or WP_047884090.1 or WP_047886493.1 or WP_047887405.1 or WP_047887791.1

109. L-histidine transport via diffusion (extracellular to periplasm)
   L-Histidine [extracellular space] <-> L-Histidine [periplasm]
   Genes: WP_047884060.1 or WP_047884090.1 or WP_047886493.1 or WP_047887405.1 or WP_047887791.1

110. L-homoserine transport via diffusion (extracellular to periplasm)
   L-Homoserine [extracellular space] <-> L-Homoserine [periplasm]
   Genes: WP_047884060.1 or WP_047884090.1 or WP_047886493.1 or WP_047887405.1 or WP_047887791.1

111. 3-(3-hydroxyphenyl)propionate transport via diffusion (extracellular to periplasm)
   3-(3-hydroxy-phenyl)propionate [extracellular space] <-> 3-(3-hydroxy-phenyl)propionate [periplasm]
   Genes: WP_047884060.1 or WP_047884090.1 or WP_047886493.1 or WP_047887405.1 or WP_047887791.1

112. Proton transport via diffusion (extracellular to periplasm)
   H+ [extracellular space] <-> H+ [periplasm]
   Genes: WP_047884060.1 or WP_047884090.1 or WP_047886493.1 or WP_047887405.1 or WP_047887532.1 or WP_047887791.1

113. Hexanoate transport via diffusion (extracellular to periplasm)
   Hexanoate (n-C6:0) [extracellular space] <-> Hexanoate (n-C6:0) [periplasm]
   Genes: WP_047884060.1 or WP_047884090.1 or WP_047886493.1 or WP_047887405.1 or WP_047887791.1

114. Hypoxanthine transport via diffusion (extracellular to periplasm)
   Hypoxanthine [extracellular space] <-> Hypoxanthine [periplasm]
   Genes: WP_047884060.1 or WP_047884090.1 or WP_047886493.1 or WP_047887405.1 or WP_047887532.1 or WP_047887791.1

115. L-isoleucine transport via diffusion (extracellular to periplasm)
   L-Isoleucine [extracellular space] <-> L-Isoleucine [periplasm]
   Genes: WP_047884060.1 or WP_047884090.1 or WP_047886493.1 or WP_047887405.1 or WP_047887532.1 or WP_047887791.1

116. IMP transport via diffusion (extracellular to periplasm)
   IMP [extracellular space] <-> IMP [periplasm]
   Genes: WP_047884060.1 or WP_047884090.1 or WP_047886493.1 or WP_047887405.1 or WP_047887791.1

117. Indole transport via diffusion (extracellular to periplasm)
   Indole [extracellular space] <-> Indole [periplasm]
   Genes: WP_047884060.1 or WP_047884090.1 or WP_047886493.1 or WP_047887405.1 or WP_047887791.1

118. Inositol transport via diffusion (extracellular to periplasm)
   Myo-Inositol [extracellular space] <-> Myo-Inositol [periplasm]
   Genes: WP_047884060.1 or WP_047884090.1 or WP_047886493.1 or WP_047887405.1 or WP_047887791.1

119. Potassium transport via diffusion (extracellular to periplasm)
   Potassium [extracellular space] <-> Potassium [periplasm]
   Genes: WP_047884060.1 or WP_047884090.1 or WP_047886493.1 or WP_047887405.1 or WP_047887532.1 or WP_047887791.1

120. L-alanyl-D-glutamate transport via diffusion (extracellular to periplasm)
   L-alanine-D-glutamate [extracellular space] <-> L-alanine-D-glutamate [periplasm]
   Genes: WP_047884090.1 or WP_047886493.1 or WP_047887791.1

121. L-alanyl-L-glutamate transport via diffusion (extracellular to periplasm)
   L-alanine-L-glutamate [extracellular space] <-> L-alanine-L-glutamate [periplasm]
   Genes: WP_047884090.1 or WP_047886493.1 or WP_047887791.1

122. Lactose transport via diffusion (extracellular to periplasm)
   Lactose [extracellular space] <-> Lactose [periplasm]
   Genes: WP_047884060.1 or WP_047884090.1 or WP_047886493.1 or WP_047887405.1 or WP_047887791.1

123. L-leucine transport via diffusion (extracellular to periplasm)
   L-Leucine [extracellular space] <-> L-Leucine [periplasm]
   Genes: WP_047884060.1 or WP_047884090.1 or WP_047886493.1 or WP_047887405.1 or WP_047887532.1 or WP_047887791.1

124. L-lactate transport via diffusion (extracellular to periplasm)
   L-Lactate [extracellular space] <-> L-Lactate [periplasm]
   Genes: WP_047884060.1 or WP_047884090.1 or WP_047886493.1 or WP_047887405.1 or WP_047887791.1

125. L-lysine transport via diffusion (extracellular to periplasm)
   L-Lysine [extracellular space] <-> L-Lysine [periplasm]
   Genes: WP_047884060.1 or WP_047884090.1 or WP_047886493.1 or WP_047887405.1 or WP_047887532.1 or WP_047887791.1

126. Malate transport via diffusion (extracellular to periplasm)
   L-Malate [extracellular space] <-> L-Malate [periplasm]
   Genes: WP_047884060.1 or WP_047884090.1 or WP_047886493.1 or WP_047887405.1 or WP_047887791.1

127. Melibiose transport via diffusion (extracellular to periplasm)
   Melibiose [extracellular space] <-> Melibiose [periplasm]
   Genes: WP_047884060.1 or WP_047884090.1 or WP_047886493.1 or WP_047887405.1 or WP_047887791.1

128. Methanol transport via diffusion (extracellular to periplasm)
   Methanol [extracellular space] <-> Methanol [periplasm]
   Genes: WP_047884090.1 or WP_047886493.1 or WP_047887532.1 or WP_047887791.1

129. L-methionine transport via diffusion (extracellular to periplasm)
   L-Methionine [extracellular space] <-> L-Methionine [periplasm]
   Genes: WP_047884060.1 or WP_047884090.1 or WP_047886493.1 or WP_047887405.1 or WP_047887791.1

130. Magnesium (Mg+2) transport via diffusion (extracellular to periplasm)
   Magnesium [extracellular space] <-> Magnesium [periplasm]
   Genes: WP_047884060.1 or WP_047884090.1 or WP_047886493.1 or WP_047887405.1 or WP_047887532.1 or WP_047887791.1

131. Minocycline transport via diffusion (extracellular to periplasm)
   Minocycline [extracellular space] <-> Minocycline [periplasm]
   Genes: WP_047884090.1 or WP_047886493.1 or WP_047887791.1

132. Mannitol transport via diffusion (extracellular to periplasm)
   D-Mannitol [extracellular space] <-> D-Mannitol [periplasm]
   Genes: WP_047884060.1 or WP_047884090.1 or WP_047886493.1 or WP_047887405.1 or WP_047887791.1

133. Manganese (Mn+2) transport via diffusion (extracellular to periplasm)
   Mn2+ [extracellular space] <-> Mn2+ [periplasm]
   Genes: WP_047884060.1 or WP_047884090.1 or WP_047886493.1 or WP_047887405.1 or WP_047887532.1 or WP_047887791.1

134. Molybdate transport via diffusion (extracellular to periplasm)
   Molybdate [extracellular space] <-> Molybdate [periplasm]
   Genes: WP_047884060.1 or WP_047884090.1 or WP_047886493.1 or WP_047887405.1 or WP_047887532.1 or WP_047887791.1

135. Methanesulfonate transport via diffusion (extracellular to periplasm)
   Methanesulfonate [extracellular space] <-> Methanesulfonate [periplasm]
   Genes: WP_047884060.1 or WP_047884090.1 or WP_047886493.1 or WP_047887405.1 or WP_047887532.1 or WP_047887791.1

136. Nitrious oxide transport via diffusion (extracellular to periplasm)
   Nitrous oxide [extracellular space] <-> Nitrous oxide [periplasm]
   Genes: WP_047884060.1 or WP_047884090.1 or WP_047886493.1 or WP_047887405.1 or WP_047887791.1

137. Nicotinic acid transport via diffusion (extracellular to periplasm)
   Nicotinate [extracellular space] <-> Nicotinate [periplasm]
   Genes: WP_047884060.1 or WP_047884090.1 or WP_047886493.1 or WP_047887405.1 or WP_047887791.1

138. Sodium transport via diffusion (extracellular to periplasm)
   Sodium [extracellular space] <-> Sodium [periplasm]
   Genes: WP_047884060.1 or WP_047884090.1 or WP_047886493.1 or WP_047887405.1 or WP_047887532.1 or WP_047887791.1

139. Ammonia transport via diffusion (extracellular to periplasm)
   Ammonium [extracellular space] <-> Ammonium [periplasm]
   Genes: WP_047884060.1 or WP_047884090.1 or WP_047886493.1 or WP_047887405.1 or WP_047887532.1 or WP_047887791.1 (can also be spontaneous)

140. Nickel transport via diffusion (extracellular to periplasm)
   Nickel [extracellular space] <-> Nickel [periplasm]
   Genes: WP_047884060.1 or WP_047884090.1 or WP_047886493.1 or WP_047887405.1 or WP_047887532.1 or WP_047887791.1

141. NMN transport via diffusion (extracellular to periplasm)
   NMN [extracellular space] <-> NMN [periplasm]
   Genes: WP_047884060.1 or WP_047884090.1 or WP_047886493.1 or WP_047887405.1 or WP_047887791.1

142. Nitrite transport via diffusion (extracellular to periplasm)
   Nitrite [extracellular space] <-> Nitrite [periplasm]
   Genes: WP_047884060.1 or WP_047884090.1 or WP_047886493.1 or WP_047887405.1 or WP_047887532.1 or WP_047887791.1

143. Nitrate transport via diffusion (extracellular to periplasm)
   Nitrate [extracellular space] <-> Nitrate [periplasm]
   Genes: WP_047884060.1 or WP_047884090.1 or WP_047886493.1 or WP_047887405.1 or WP_047887532.1 or WP_047887791.1

144. Nitric oxide transport via diffusion (extracellular to periplasm)
   Nitric oxide [extracellular space] <-> Nitric oxide [periplasm]
   Genes: WP_047884060.1 or WP_047884090.1 or WP_047886493.1 or WP_047887405.1 or WP_047887791.1

145. Oxygen transport via diffusion (extracellular to periplasm)
   O2 [extracellular space] <-> O2 [periplasm]
   Genes: WP_047884060.1 or WP_047884090.1 or WP_047886493.1 or WP_047887405.1 or WP_047887791.1

146. Octanoate transport via diffusion (extracellular to periplasm)
   Octanoate (n-C8:0) [extracellular space] <-> Octanoate (n-C8:0) [periplasm]
   Genes: WP_047884060.1 or WP_047884090.1 or WP_047886493.1 or WP_047887405.1 or WP_047887791.1

147. Ornithine transport via diffusion (extracellular to periplasm)
   Ornithine [extracellular space] <-> Ornithine [periplasm]
   Genes: WP_047884060.1 or WP_047884090.1 or WP_047886493.1 or WP_047887405.1 or WP_047887791.1

148. Phenethylacetaldehyde transport via diffusion (extracellular to periplasm)
   Phenylacetaldehyde [extracellular space] <-> Phenylacetaldehyde [periplasm]
   Genes: WP_047884060.1 or WP_047884090.1 or WP_047886493.1 or WP_047887405.1 or WP_047887791.1

149. L-phenylalanine transport via diffusion (extracellular to periplasm)
   L-Phenylalanine [extracellular space] <-> L-Phenylalanine [periplasm]
   Genes: WP_047884060.1 or WP_047884090.1 or WP_047886493.1 or WP_047887405.1 or WP_047887791.1

150. Phosphate transport via diffusion (extracellular to periplasm)
   Phosphate [extracellular space] <-> Phosphate [periplasm]
   Genes: WP_047884060.1 or WP_047884090.1 or WP_047886493.1 or WP_047887405.1 or WP_047887532.1 or WP_047887791.1

151. Pantothenate transport via diffusion (extracellular to periplasm)
   (R)-Pantothenate [extracellular space] <-> (R)-Pantothenate [periplasm]
   Genes: WP_047884060.1 or WP_047884090.1 or WP_047886493.1 or WP_047887405.1 or WP_047887791.1

152. Propanal transport via diffusion (extracellular to periplasm)
   Propanal [extracellular space] <-> Propanal [periplasm]
   Genes: WP_047884060.1 or WP_047884090.1 or WP_047886493.1 or WP_047887405.1 or WP_047887791.1

153. Propionate transport via diffusion
   Propionate (n-C3:0) [extracellular space] <-> Propionate (n-C3:0) [periplasm]
   Genes: WP_047884060.1 or WP_047884090.1 or WP_047886493.1 or WP_047887405.1 or WP_047887532.1 or WP_047887791.1

154. 3-phenylpropionate transport via diffusion (extracellular to periplasm)
   Phenylpropanoate [extracellular space] <-> Phenylpropanoate [periplasm]
   Genes: WP_047884060.1 or WP_047884090.1 or WP_047886493.1 or WP_047887405.1 or WP_047887791.1

155. L-Prolinylglycine transport via diffusion (extracellular to periplasm)
   L-Prolinylglycine [extracellular space] <-> L-Prolinylglycine [periplasm]
   Genes: WP_047884060.1 or WP_047884090.1 or WP_047886493.1 or WP_047887405.1 or WP_047887791.1

156. L-proline transport via diffusion (extracellular to periplasm)
   L-Proline [extracellular space] <-> L-Proline [periplasm]
   Genes: WP_047884060.1 or WP_047884090.1 or WP_047886493.1 or WP_047887405.1 or WP_047887791.1

157. Putrescine transport via diffusion (extracellular to periplasm)
   Putrescine [extracellular space] <-> Putrescine [periplasm]
   Genes: WP_047884060.1 or WP_047884090.1 or WP_047886493.1 or WP_047887405.1 or WP_047887791.1

158. Pyridoxamine transport via diffusion (extracellular)
   Pyridoxamine [extracellular space] <-> Pyridoxamine [periplasm]
   Genes: WP_047884090.1 or WP_047886493.1 or WP_047887791.1

159. Pyruvate transport via diffusion (extracellular to periplasm)
   Pyruvate [extracellular space] <-> Pyruvate [periplasm]
   Genes: WP_047884060.1 or WP_047884090.1 or WP_047886493.1 or WP_047887405.1 or WP_047887532.1 or WP_047887791.1

160. Quinate transport via diffusion (extracellular to periplasm)
   Quinate [extracellular space] <-> Quinate [periplasm]
   Genes: WP_047884090.1 or WP_047886493.1 or WP_047887791.1

161. Ribose transport via diffusion (extracellular to periplasm)
   D-Ribose [extracellular space] <-> D-Ribose [periplasm]
   Genes: WP_047884060.1 or WP_047884090.1 or WP_047886493.1 or WP_047887405.1 or WP_047887791.1

162. L-rhamnose transport via diffusion (extracellular to periplasm)
   L-Rhamnose [extracellular space] <-> L-Rhamnose [periplasm]
   Genes: WP_047884060.1 or WP_047884090.1 or WP_047886493.1 or WP_047887405.1 or WP_047887791.1

163. Salicin transport transport via diffusion extracellular to periplasm
   Salicin [extracellular space] <-> Salicin [periplasm]
   Genes: WP_047884090.1 or WP_047884639.1 or WP_047886493.1 or WP_047887791.1

164. L-serine transport via diffusion (extracellular to periplasm)
   L-Serine [extracellular space] <-> L-Serine [periplasm]
   Genes: WP_047884060.1 or WP_047884090.1 or WP_047886493.1 or WP_047887405.1 or WP_047887791.1

165. Sulfite transport via diffusion (extracellular to periplasm)
   Sulfite [extracellular space] <-> Sulfite [periplasm]
   Genes: WP_047884060.1 or WP_047884090.1 or WP_047886493.1 or WP_047887405.1 or WP_047887532.1 or WP_047887791.1

166. Sulfate transport via diffusion (extracellular to periplasm)
   Sulfate [extracellular space] <-> Sulfate [periplasm]
   Genes: WP_047884060.1 or WP_047884090.1 or WP_047886493.1 or WP_047887405.1 or WP_047887532.1 or WP_047887791.1

167. Spermidine transport via diffusion (extracellular to periplasm)
   Spermidine [extracellular space] <-> Spermidine [periplasm]
   Genes: WP_047884060.1 or WP_047884090.1 or WP_047886493.1 or WP_047887405.1 or WP_047887791.1

168. Succinate transport via diffusion (extracellular to periplasm)
   Succinate [extracellular space] <-> Succinate [periplasm]
   Genes: WP_047884060.1 or WP_047884090.1 or WP_047886493.1 or WP_047887405.1 or WP_047887791.1

169. Sucrose transport transport via diffusion (extracellular to periplasm)
   Sucrose [extracellular space] <-> Sucrose [periplasm]
   Genes: WP_047884090.1 or WP_047886493.1 or WP_047887791.1

170. Sucrose transport via permease
   Sucrose [periplasm] -> Sucrose [cytosol]
   Genes: WP_047886696.1

171. D-tartrate transport via diffusion (extracellular to periplasm)
   D-tartrate [extracellular space] <-> D-tartrate [periplasm]
   Genes: WP_047884090.1 or WP_047886493.1 or WP_047887791.1

172. Taurine transport via diffusion (extracellular to periplasm)
   Taurine [extracellular space] <-> Taurine [periplasm]
   Genes: WP_047884060.1 or WP_047884090.1 or WP_047886493.1 or WP_047887405.1 or WP_047887532.1 or WP_047887791.1

173. Thiocyanate transport via diffusion (extracellular to periplasm)
   Thiocyanate [extracellular space] <-> Thiocyanate [periplasm]
   Genes: WP_047884060.1 or WP_047884090.1 or WP_047886493.1 or WP_047887405.1 or WP_047887791.1

174. Tetrathionate transport via diffusion extracellular to periplasm
   Tetrathionate [extracellular space] <-> Tetrathionate [periplasm]
   Genes: WP_047886493.1 or WP_047887791.1

175. Thymidine transport via diffusion (extracellular to periplasm)
   Thymidine [extracellular space] <-> Thymidine [periplasm]
   Genes: WP_047884060.1 or WP_047884090.1 or WP_047886493.1 or WP_047887405.1 or WP_047887791.1

176. Thiamine transport via diffusion (extracellular to periplasm)
   Thiamin [extracellular space] <-> Thiamin [periplasm]
   Genes: WP_047884060.1 or WP_047884090.1 or WP_047886493.1 or WP_047887405.1 or WP_047887791.1

177. L-threonine transport via diffusion (extracellular to periplasm)
   L-Threonine [extracellular space] <-> L-Threonine [periplasm]
   Genes: WP_047884060.1 or WP_047884090.1 or WP_047886493.1 or WP_047887405.1 or WP_047887791.1

178. Trimethylamine N-oxide transport via diffusion (extracellular to periplasm)
   Trimethylamine N-oxide [extracellular space] <-> Trimethylamine N-oxide [periplasm]
   Genes: WP_047884060.1 or WP_047884090.1 or WP_047886493.1 or WP_047887405.1 or WP_047887791.1

179. Trimethylamine transport via diffusion (extracellular to periplasm)
   Trimethylamine [extracellular space] <-> Trimethylamine [periplasm]
   Genes: WP_047884060.1 or WP_047884090.1 or WP_047886493.1 or WP_047887405.1 or WP_047887791.1

180. Trehalose transport via diffusion (extracellular to periplasm)
   Trehalose [extracellular space] <-> Trehalose [periplasm]
   Genes: WP_047884060.1 or WP_047884090.1 or WP_047886493.1 or WP_047887405.1 or WP_047887791.1

181. L-tryptophan transport via diffusion (extracellular to periplasm)
   L-Tryptophan [extracellular space] <-> L-Tryptophan [periplasm]
   Genes: WP_047884060.1 or WP_047884090.1 or WP_047886493.1 or WP_047887405.1 or WP_047887791.1

182. Thiosulfate transport via diffusion (extracellular to periplasm)
   Thiosulfate [extracellular space] <-> Thiosulfate [periplasm]
   Genes: WP_047884060.1 or WP_047884090.1 or WP_047886493.1 or WP_047887405.1 or WP_047887532.1 or WP_047887791.1

183. Tetracycline transport via diffusion (extracellular to periplasm)
   Tetracycline [extracellular space] <-> Tetracycline [periplasm]
   Genes: WP_047884090.1 or WP_047886493.1 or WP_047887791.1

184. Tyramine transport via diffusion (extracellular to periplasm)
   Tyramine [extracellular space] <-> Tyramine [periplasm]
   Genes: WP_047884060.1 or WP_047884090.1 or WP_047886493.1 or WP_047887405.1 or WP_047887791.1

185. L-tyrosine transport via diffusion (extracellular to periplasm)
   L-Tyrosine [extracellular space] <-> L-Tyrosine [periplasm]
   Genes: WP_047884060.1 or WP_047884090.1 or WP_047886493.1 or WP_047887405.1 or WP_047887791.1

186. UDP-N-acetyl-D-glucosamine transport via diffusion (extracellular to periplasm)
   UDP-N-acetyl-D-glucosamine [extracellular space] <-> UDP-N-acetyl-D-glucosamine [periplasm]
   Genes: WP_047884060.1 or WP_047884090.1 or WP_047886493.1 or WP_047887405.1 or WP_047887791.1

187. UDP-N-acetyl-D-galactosamine transport via diffusion (extracellular to periplasm)
   UDP-N-acetyl-D-galactosamine [extracellular space] <-> UDP-N-acetyl-D-galactosamine [periplasm]
   Genes: WP_047884060.1 or WP_047884090.1 or WP_047886493.1 or WP_047887405.1 or WP_047887791.1

188. UDPgalactose transport via diffusion (extracellular to periplasm)
   UDPgalactose [extracellular space] <-> UDPgalactose [periplasm]
   Genes: WP_047884060.1 or WP_047884090.1 or WP_047886493.1 or WP_047887405.1 or WP_047887791.1

189. UDP-D-glucuronate transport via diffusion (extracellular to periplasm)
   UDP-D-glucuronate [extracellular space] <-> UDP-D-glucuronate [periplasm]
   Genes: WP_047884060.1 or WP_047884090.1 or WP_047886493.1 or WP_047887405.1 or WP_047887791.1

190. UDPglucose transport via diffusion (extracellular to periplasm)
   UDPglucose [extracellular space] <-> UDPglucose [periplasm]
   Genes: WP_047884060.1 or WP_047884090.1 or WP_047886493.1 or WP_047887405.1 or WP_047887791.1

191. UMP transport via diffusion (extracellular to periplasm)
   UMP [extracellular space] <-> UMP [periplasm]
   Genes: WP_047884060.1 or WP_047884090.1 or WP_047886493.1 or WP_047887405.1 or WP_047887791.1

192. Urea transport via diffusion (extracellular to periplasm)
   Urea [extracellular space] <-> Urea [periplasm]
   Genes: WP_047884060.1 or WP_047884090.1 or WP_047886493.1 or WP_047887405.1 or WP_047887791.1

193. L-valine transport via diffusion (extracellular to periplasm)
   L-Valine [extracellular space] <-> L-Valine [periplasm]
   Genes: WP_047884060.1 or WP_047884090.1 or WP_047886493.1 or WP_047887405.1 or WP_047887532.1 or WP_047887791.1

194. Xanthine transport via diffusion (extracellular to periplasm)
   Xanthine [extracellular space] <-> Xanthine [periplasm]
   Genes: WP_047884060.1 or WP_047884090.1 or WP_047886493.1 or WP_047887405.1 or WP_047887791.1

195. XMP transport via diffusion (extracellular to periplasm)
   Xanthosine 5'-phosphate [extracellular space] <-> Xanthosine 5'-phosphate [periplasm]
   Genes: WP_047884060.1 or WP_047884090.1 or WP_047886493.1 or WP_047887405.1 or WP_047887791.1

196. Xanthosine transport via diffusion (extracellular to periplasm)
   Xanthosine [extracellular space] <-> Xanthosine [periplasm]
   Genes: WP_047884060.1 or WP_047884090.1 or WP_047886493.1 or WP_047887405.1 or WP_047887791.1

197. Zinc (Zn+2) transport via diffusion (extracellular to periplasm)
   Zinc [extracellular space] <-> Zinc [periplasm]
   Genes: WP_047884060.1 or WP_047884090.1 or WP_047886493.1 or WP_047887405.1 or WP_047887532.1 or WP_047887791.1